# RNA processing > RNA surveillance > exosome complex > associated co-factor activities > SUPERKILLER (SKI) regulation complex > RNA helicase component SKI2

Organism: Lotus japonicus
Source: MapMan bin assignment (PLAZA 5.0)

Genes assigned to this bin (1):
- Lj6g0017433

Identifier: 16.4.1.2.6.1
Parent bin: RNA processing > RNA surveillance > exosome complex > associated co-factor activities > SUPERKILLER (SKI) regulation complex
